# Glutathione metabolism - Propioniciclava soli
KEGG pathway psoi00480
Organism: Propioniciclava soli (Prokaryotes > Bacteria > Actinomycetota > Propioniciclava)
Derived from the reference map by orthology, which does not show that the pathway is active here.
Only part of this genome's gene assignments is listed here.
Class: Metabolism > Metabolism of other amino acids

Reactions:
  Cys-Gly => Glycine + L-Cysteine. Cys-Gly + H2O <=> L-Cysteine + Glycine (R00899, EC 3.4.11.2). Catalysed by aminopeptidase N: pepN (PCC79_10680).
  R-S-Cysteinylglycine => S-Substituted L-cysteine + Glycine. R-S-Cysteinylglycine + H2O <=> S-Substituted L-cysteine + Glycine (R04951, EC 3.4.11.2). Catalysed by aminopeptidase N: pepN.
  NADP+ => NADPH. 6-Phospho-D-gluconate + NADP+ <=> D-Ribulose 5-phosphate + CO2 + NADPH + H+ (R01528, EC 1.1.1.44). Catalysed by 6-phosphogluconate dehydrogenase: gnd (PCC79_03160), gndA (PCC79_10740).
  NADP+ => NADPH. beta-D-Glucose 6-phosphate + NADP+ <=> D-Glucono-1,5-lactone 6-phosphate + NADPH + H+ (R02736, EC 1.1.1.363, 1.1.1.49). Catalysed by glucose-6-phosphate 1-dehydrogenase: PCC79_14560.
